Isoprenoid biosynthesis in Halostagnicola larsenii XH-48

Genome GCF_000517625.1 (Euryarchaeota); 10 of 18 orthologous groups present.

- GlpA, Glycerol-3-phosphate dehydrogenase (COG0578; EC 1.1.5.3): HALLA_RS02400 (WP_049951892.1, 560 aa), HALLA_RS10405 (WP_049953289.1, 414 aa)
- DAK1, Dihydroxyacetone kinase (COG2376; EC 2.7.1.29;EC 2.7.1.121): HALLA_RS15715 (WP_049954431.1, 329 aa), HALLA_RS15720 (WP_049954432.1, 237 aa)
- GldA, Glycerol dehydrogenase (COG0371; EC 1.1.1.6): HALLA_RS10760 (WP_049953347.1, 353 aa)
- PksG, 3-hydroxy-3-methylglutaryl CoA synthase (COG3425; EC 2.3.3.10): HALLA_RS10170 (WP_049953249.1, 445 aa), HALLA_RS14440 (WP_049954214.1, 471 aa)
- HMG1, Hydroxymethylglutaryl-CoA reductase (COG1257; EC 1.1.1.34): HALLA_RS01680 (WP_049951757.1, 407 aa)
- ERG12, Mevalonate kinase (COG1577; EC 2.7.1.36): HALLA_RS08590 (WP_049952961.1, 328 aa)
- MVD1, Mevalonate pyrophosphate decarboxylase (COG3407; EC 4.1.1.33): HALLA_RS03975 (WP_049952177.1, 328 aa)
- Idi, Isopentenyldiphosphate isomerase (COG1443; EC 5.3.3.2): HALLA_RS03740 (WP_049952133.1, 184 aa)
- LldD, Isopentenyl-diphosphate delta-isomerase (COG1304; EC 5.3.3.2): HALLA_RS09785 (WP_049953178.1, 400 aa), HALLA_RS13765 (WP_049953894.1, 354 aa)
- IspA, Geranylgeranyl pyrophosphate synthase (COG0142; EC 2.5.1.10): HALLA_RS08605 (WP_049952964.1, 349 aa), HALLA_RS11590 (WP_049953504.1, 280 aa)
Not found in this genome: GpsA (COG0240), ERG8 (COG3890), Dxr (COG0743), IspD (COG1211), IspE (COG1947), IspF (COG0245), IspG (COG0821), IspH (COG0761)
